L-arginine degradation via ADI pathway in Ruminiclostridium hungatei

Class: Amino-acid degradation. Proteins placed by automatic annotation (unreviewed entries).

Sub-pathway: carbamoyl phosphate from L-arginine
Step 1 of 2: arginine deiminase (EC 3.5.3.6). Genes: arcA_2 (CLHUN_24800, A0A1V4SI09)
  L-arginine + H2O = L-citrulline + NH4(+) [RHEA:19597]
